EMBL GEMs Nitrospira japonica, a genome-scale metabolic model of Nitrospira japonica: subsystems with one or two reactions
The model file names no subsystems; reactions are grouped by the subsystem or pathway that their identifiers have in BiGG, VMH, KEGG or MetaCyc, so a group may be only a fragment of its pathway.

Benzoate degradation
- CoA + 3-Oxoadipyl-CoA => Acetyl-CoA + Succinyl-CoA in the cytosol. 3-oxoadipyl-CoA thiolase (EC 2.3.1.174), encoded by WP_080885355.1 or WP_080887094.1 or WP_080888581.1.

Aminosugars metabolism
- N-Acetyl-D-glucosamine 6-phosphate <=> N-Acetyl-D-glucosamine 1-phosphate in the cytosol. Phosphoacetylglucosamine mutase (EC 5.4.2.3), no gene assigned.

Pyruvate Met
- Acetyl phosphate + H2O => Acetate + H+ + Phosphate in the cytosol. Acylphosphatase (2) (EC 3.6.1.7), encoded by WP_080886825.1.

Purine metabolism (De novo)
- 5-amino-1-(5-phospho-D-ribosyl)imidazole + ATP + CO2 + H2O => 5-amino-1-(5-phospho-D-ribosyl)imidazole-4-carboxylate + ADP + 2 H+ + Phosphate in the cytosol. Phosphoribosylaminoimidazole carboxylase  ATP dependent, encoded by WP_080885331.1 and WP_080885332.1.

IMP Biosynthesis
- 5-amino-1-(5-phospho-D-ribosyl)imidazole + CO2 <=> 5-amino-1-(5-phospho-D-ribosyl)imidazole-4-carboxylate + H+ in the cytosol. Phosphoribosylaminoimidazole carboxylase (EC 4.1.1.21), encoded by WP_080885331.1 and WP_080885332.1.

Stickland Reaction
- 2-Oxoglutarate + D-Alanine <=> D-Glutamate + Pyruvate in the cytosol. D-alanine transaminase (EC 2.6.1.21), encoded by WP_080885549.1.

Glycerolipid metabolism
- D-Glyceraldehyde + H+ + NADPH => Glycerol + NADP+ in the cytosol. Alcohol dehydrogenase  glycerol  NADP (EC 1.1.1.72), encoded by WP_080887266.1 or WP_080887851.1.

Redox Metabolism
- Formaldehyde + H2O + NAD+ => Formate + 2 H+ + NADH in the cytosol. Aldehyde dehydrogenase  formaldehyde  NAD (EC 1.2.1.46), encoded by WP_080888510.1 or WP_080888642.1.

Purine metabolism
- Allantoin [extracellular space] + H+ [extracellular space] <=> Allantoin [cytosol] + H+ [cytosol]. Allantoin transport in via proton symport, no gene assigned.

Starch metabolism
- 199 H2O + Amylose (n=300 repeat units, alpha-1,4-glc) => 100 D-Glucose + 100 Maltose in the extracellular space. Amylose hydrolysis by alpha-1,4-amylase, encoded by WP_080887328.1.

beta-Alanine metabolism
- Beta-Alanine + Pyruvate <=> L-Alanine + Malonate semialdehyde in the cytosol. B alanine pyruvate aminotransferase (EC 2.6.1.18), no gene assigned.

Sulfur metabolism
- Adenosine 5'-phosphosulfate + Reduced thioredoxin => AMP + 2 H+ + Sulfite + Oxidized thioredoxin in the cytosol. Adenosine 5'-phosphosulfate reductase; (EC 1.8.4.10), encoded by WP_080886137.1.
- 2 Reduced glutathione + Thiosulfate <=> Oxidized glutathione + Hydrogen sulfide + Sulfite in the cytosol. Thiosulfate Reductase (EC 2.8.1.3), no gene assigned.

Methionine Salvage
- H2O + 2,3-diketo-5-methylthio-1-phosphopentane => Phosphate + 1,2-Dihydroxy-5-(methylthio)pent-1-en-3-one in the cytosol. Enolase-phosphatase E1 (EC 3.1.3.77), no gene assigned.
- O2 + 1,2-Dihydroxy-5-(methylthio)pent-1-en-3-one => Formate + 2 H+ + 2-keto-4-methylthiobutyrate in the cytosol. 1;2-dihydroxy-3-keto-5-methylthiopentene dioxygenase (EC 1.13.11.54), no gene assigned.

Coenzymes and prosthetic groups
- Dethiobiotin + 2 Sulfur => Biotin + H+ + Hydrogen sulfide in the cytosol. Biotin synthase (EC 2.8.1.6), encoded by WP_080886677.1.

Alternate Carbon and Nitrogen source, Amines and Polyamines Metabolism
- H2O + Choline sulfate => Choline + H+ + Sulfate in the cytosol. CHOLINE-SULFATASE-RXN (EC 3.1.6.6), encoded by WP_080887344.1.

Putative Transporters
- Cyanate [extracellular space] + H+ [extracellular space] => Cyanate [cytosol] + H+ [cytosol]. Cyanate transport via proton symport, no gene assigned.
- 4-Aminobutanoate [cytosol] + L-Glutamate [extracellular space] <=> L-Glutamate [cytosol] + 4-Aminobutanoate [extracellular space]. 4-aminobutyrate/glutamate antiport, no gene assigned.

Folate biosynthesis
- Dihydroneopterin => Glycolaldehyde + 2 Amino 4 hydroxy 6 hydroxymethyl 7 8 dihydropteridine in the cytosol. Dihydroneopterin aldolase, encoded by WP_080886208.1 or WP_080887142.1.

Riboflavin metabolism
- GTP + 3 H2O => Formate + 2 H+ + Diphosphate + 2 5 Diamino 6 hydroxy 4 5 phosphoribosylamino pyrimidine in the cytosol. GTP cyclohydrolase II, no gene assigned.
- H+ + H2O + 2 5 Diamino 6 hydroxy 4 5 phosphoribosylamino pyrimidine => 5-Amino-6-(5'-phosphoribosylamino)uracil + Ammonium in the cytosol. Diaminohydroxyphosphoribosylaminopyrimidine deaminase, encoded by WP_080888188.1.

Polyprenyl Metabolism
- Farnesyl diphosphate + 7 Isopentenyl diphosphate => 7 Diphosphate + All trans Decaprenyl diphosphate in the cytosol. Decaprenyl synthase (EC 2.5.1.91), encoded by WP_080887123.1.
- Isopentenyl diphosphate + All trans Decaprenyl diphosphate => Diphosphate + Undecaprenyl diphosphate in the cytosol. Undecaprenyl-diphosphate synthase, encoded by WP_080887123.1.

Fatty acid synthesis
- 3 H+ + Malonyl-[acyl-carrier protein] + 2 NADPH + Octadecanoyl-ACP (n-C18:0ACP) => Acyl carrier protein + CO2 + H2O + 2 NADP+ + Eicosanoyl-ACP (n-C20:0) in the cytosol. Fatty acid biosynthesis (n-C20:0), no gene assigned.

Galactose metabolism
- Alpha-D-Galactose 1-phosphate + H+ + UTP <=> Diphosphate + UDPgalactose in the cytosol. Galactose 1 phosphate uridylyltransferase (EC 2.7.7.64), encoded by WP_080885083.1.

Glycine, serine and threonine metabolism
- Glycine + H+ + Lipoylprotein => CO2 + S Aminomethyldihydrolipoylprotein in the cytosol. Glycine-cleavage complex (EC 1.4.4.2), no gene assigned.
- NAD+ + Dihydrolipoyl carrier protein LarG => H+ + NADH + Lipoyl carrier protein LarG in the cytosol. Dihydrolipoamide dehydrogenase, no gene assigned.

One carbon pool by folate
- 5,6,7,8-Tetrahydrofolate + S Aminomethyldihydrolipoylprotein => 5,10-Methylenetetrahydrofolate + Ammonium + Dihydrolipolprotein in the cytosol. Glycine cleavage complex (EC 2.1.2.10), encoded by WP_080886054.1 or (WP_080886654.1 and WP_080887903.1).

DGLU transport
- H+ [extracellular space] + D-Glutamate [extracellular space] => D-Glutamate [cytosol] + H+ [cytosol]. D glutamate transport in via proton symport, no gene assigned.

Glycogen Metabolism
- 1124 H2O + Glycogen (n=1500 repeat units) (glc alpha 1,4/6 glc) => 750 D-Glucose + 375 Maltose in the extracellular space. Glycogen hydrolysis by samylases, encoded by WP_080887328.1.

Glyoxylate and dicarboxylate metabolism
- Glycolate + O2 => Glyoxylate + Hydrogen peroxide in the cytosol. Glycolate oxidase (EC 1.1.3.15), no gene assigned.
- Glyoxylate + L-Serine <=> Glycine + Hydroxypyruvate in the cytosol. Serine-glyoxilate aminotransferase (EC 2.6.1.45), encoded by WP_080885128.1.

Glutathione metabolism
- 2 Reduced glutathione + Hydrogen peroxide => Oxidized glutathione + 2 H2O in the cytosol. Glutathione peridoxase (EC 1.11.1.9), encoded by WP_080887071.1.

Butanoate metabolism
- CO2 + H2O <=> H+ + Bicarbonate in the cytosol. HCO3 equilibration reaction (EC 4.2.1.1), encoded by WP_080885732.1 (can also be spontaneous).

Tyrosine metabolism
- 2-Hydroxyhepta-2-4-dienedioate <=> 2-Oxohept-3-ene-1,7-dioate in the cytosol. 2-hydroxyhepta-2,4-diene-1,7-dioate isomerase, encoded by WP_080885350.1.

Terpenoid backbone biosynthesis
- Hydroxymethylglutaryl CoA => Acetoacetate + Acetyl-CoA in the cytosol. Hydroxymethylglutaryl-CoA lyase (EC 4.1.3.4), encoded by WP_080885362.1.

Anaplerotic Pathway
- Menaquinol 8 + 2 Pyruvate + Dihydrolipoyl carrier protein LarG <=> 2 D-Lactate + Menaquinone 8 + Lipoyl carrier protein LarG in the cytosol. Lactate dehydrogenase, no gene assigned.

Starch and sucrose metabolism
- H2O + Maltose => 2 D-Glucose in the cytosol. Alpha glucosidase (EC 3.2.1.20), encoded by WP_080887068.1.

Fructose and mannose metabolism
- GTP + H+ + D-Mannose 1-phosphate => GDP-D-mannose + Diphosphate in the cytosol. Mannose 1 phosphate guanylyltransferase (EC 2.7.7.13), encoded by WP_080885080.1.
- NAD+ + D-Sorbitol => D-Fructose + H+ + NADH in the cytosol. D sorbitol dehydrogenase  D fructose producing (EC 1.1.1.15), encoded by WP_080887326.1.

Inositol phosphate metabolism
- D-Glucose 6-phosphate => 1D-myo-Inositol 1-phosphate in the cytosol. Myo Inositol 1 phosphate synthase (EC 5.5.1.4), encoded by WP_080887275.1.

Wood Ljungadhl Pathway
- H+ + 5,10-Methylenetetrahydrofolate + 2 NADH + Ferredoxin (oxidized form 4:2) <=> 5-Methyltetrahydrofolate + 2 NAD+ + Ferredoxin (reduced form 4:2) in the cytosol. 5,10-methylenetetrahydrofolate reductase (Ferredoxin) Electron bifurcating, encoded by WP_080886414.1 and WP_080886419.1.

Other
- H+ + Ammonia <=> Ammonium in the cytosol. Ammomnium proton dissociation, spontaneous (no gene).

Biomass and maintenance functions
- ATP + H2O => ADP + H+ + Phosphate in the cytosol. Nucleoside-triphosphatase (ATP) (EC 3.6.4.9), encoded by WP_080885380.1 or WP_080888459.1.
- ATP + H2O => ADP + H+ + Phosphate in the cytosol. ATP maintenance requirement (EC 3.6.1.15, 3.6.1.3, 3.6.1.5), spontaneous (no gene).

Pyrimidine metabolism
- H2O + UTP => H+ + Phosphate + UDP in the cytosol. Nucleoside-triphosphatase (UTP) (EC 3.6.1.5), encoded by WP_080887495.1.
- H+ + IDP + Phosphoenolpyruvate => ITP + Pyruvate in the cytosol. Pyruvate kinase(5) (EC 2.7.1.40), encoded by WP_080885666.1.

TCA cycle
- ATP + Bicarbonate + Pyruvate => ADP + H+ + Oxaloacetate + Phosphate in the cytosol. Pyruvate carboxylase (EC 6.4.1.1), encoded by WP_080888556.1.
- NAD+ + Dihydrolipoamide => H+ + NADH + Lipoamide in the cytosol. Pyruvate dehydrogenase (dihydrolipoamide dehydrogenase) reversible (EC 1.8.1.4), encoded by WP_080885712.1 or WP_080887902.1.

Gluconeogenesis
- H+ + Pyruvate + Lipoamide => CO2 + S-Acetyldihydrolipoamide in the cytosol. Pyruvate dehydrogenase (lipoamide) (EC 1.2.4.1), encoded by WP_080885712.1 or WP_080887629.1.
- CoA + S-Acetyldihydrolipoamide <=> Acetyl-CoA + Dihydrolipoamide in the cytosol. Pyruvate dehydrogenase (dihydrolipoamide) reversible (EC 2.3.1.12), no gene assigned.

Propanoate metabolism
- ATP + Bicarbonate + Propanoyl-CoA => ADP + H+ + (S)-Methylmalonyl-CoA + Phosphate in the cytosol. Propionyl-CoA carboxylase (EC 6.4.1.3), no gene assigned.

Respiration
- ATP + Diphosphate => ADP + Inorganic triphosphate in the cytosol. Polyphosphate kinase, encoded by WP_080885795.1 or WP_080886773.1.
- ATP + Phosphate => ADP + Diphosphate in the cytosol. Polyphosphate kinase, encoded by WP_080885795.1.

Nucleotides and nucleic acids
- ATP + N2-Formyl-N1-(5-phospho-D-ribosyl)glycinamide + L-Glutamine + H2O => ADP + 2-(Formamido)-N1-(5-phospho-D-ribosyl)acetamidine + L-Glutamate + 2 H+ + Phosphate in the cytosol. Phosphoribosylformylglycinamidine synthase (EC 6.3.5.3), encoded by WP_080886977.1 and WP_080886978.1 and WP_080886979.1.

Raffinose Metabolism
- H2O + Raffinose => D-Fructose + Melibiose in the cytosol. Raffinose hydrolyzing enzyme (EC 3.2.1.26), encoded by WP_080888634.1.

Alternate Carbon source
- H2O + Raffinose => D-Fructose + Melibiose in the periplasm. Raffinose hydrolase (EC 3.2.1.26), encoded by WP_080888634.1.

Pentose and glucuronate interconversions
- H+ [extracellular space] + Ribitol [extracellular space] => H+ [cytosol] + Ribitol [cytosol]. Ribitol transport in via proton symporter, no gene assigned.
- NAD+ + Ribitol <=> H+ + NADH + D-Ribulose in the cytosol. Ribitol dehydrogenase (EC 1.1.1.56), encoded by WP_080885763.1.

Secondary transporters
- H+ [extracellular space] + D-Sorbitol [extracellular space] => H+ [cytosol] + D-Sorbitol [cytosol]. D sorbitol transport in via proton symport, no gene assigned.

Glycogen and sucrose metabolism
- D-Fructose 6-phosphate + UDPglucose => H+ + Sucrose 6-phosphate + UDP in the cytosol. Sucrose phosphate synthase (EC 2.4.1.14), encoded by WP_080884909.1.

Alanine, aspartate and glutamate metabolism
- Pyruvate + L-Serine <=> L-Alanine + Hydroxypyruvate in the cytosol. Serine-pyruvate aminotransferase (EC 2.6.1.51), encoded by WP_080885128.1.

Oxidoreduction of electron transfer metabolites
- H+ + NADPH + Succinyl-CoA <=> CoA + NADP+ + Succinic semialdehyde in the cytosol. Succinyl-coA reductase (NADPH) (EC 1.2.1.76), encoded by WP_080885339.1.

SUC transport
- ATP [cytosol] + H2O [cytosol] + Sucrose [extracellular space] => ADP [cytosol] + H+ [cytosol] + Phosphate [cytosol] + Sucrose [cytosol]. Sucrose transport in via ABC transport, no gene assigned.

Lipopolysaccharide biosynthesis
- DTDP-L-rhamnose + NADP+ <=> DTDP-4-dehydro-6-deoxy-L-mannose + H+ + NADPH in the cytosol. DTDP-4-dehydrorhamnose reductase (EC 1.1.1.133), encoded by WP_080888412.1.

Cofactor and Prosthetic Group Metabolism
- Hydrogen peroxide + Reduced thioredoxin => 2 H2O + Oxidized thioredoxin in the cytosol. Hydrogen peroxide reductase (thioredoxin) (EC 1.11.1.16), encoded by (WP_080887151.1 and WP_080887165.1) or (WP_080887165.1 and WP_080888085.1).

Thiamine metabolism
- H2O + Thiamin => 4-Amino-5-hydroxymethyl-2-methylpyrimidine + 4-Methyl-5-(2-hydroxyethyl)-thiazole + H+ in the cytosol. Thiaminase (EC 3.5.99.2), encoded by WP_080886748.1.

Tryptophan metabolism
- 2-Oxoglutarate + L-Tryptophan <=> L-Glutamate + Indolepyruvate in the cytosol. Tryptophan transaminase (EC 2.6.1.27), no gene assigned.

Aromatic Compounds Degradation, Toluene Pathway
- H+ + NADH + O2 + Toluene => H2O + NAD+ + Benzyl alcohol in the cytosol. Toluene monooxygenase  pWW0 (EC 1.14.13, 1.14.13.), no gene assigned.